MapMan bin: Protein biosynthesis > ribosome biogenesis
Species: Marchantia polymorpha
Database: MapMan bin assignment (MapMan store resource 538)
Identifier: 17.1
Parent bin: Protein biosynthesis
Child terms with annotated genes: Protein biosynthesis > ribosome biogenesis > rRNA biosynthesis (27); Protein biosynthesis > ribosome biogenesis > large ribosomal subunit (LSU) (102); Protein biosynthesis > ribosome biogenesis > small ribosomal subunit (SSU) (79); Protein biosynthesis > ribosome biogenesis > ribosome assembly (1)

Protein biosynthesis > ribosome biogenesis > rRNA biosynthesis (27):
- mapoly0026s0084
- mapoly0052s0016
- mapoly0016s0053
- mapoly0086s0024
- mapoly0028s0114
- mapoly0138s0004
- mapoly0002s0007
- mapoly0002s0051
- mapoly0076s0025
- mapoly0006s0254
- mapoly0020s0016
- mapoly0007s0146
- mapoly0001s0474
- mapoly0025s0136
- mapoly0044s0007
- mapoly0108s0039
- mapoly0020s0093
- mapoly0099s0044
- mapoly0007s0029
- mapoly0057s0065
- mapoly0003s0247
- mapoly0069s0034
- mapoly0027s0150
- mapoly0033s0014
- mapoly0051s0007
- mapoly0074s0025
- mapoly0081s0079

Protein biosynthesis > ribosome biogenesis > large ribosomal subunit (LSU) (102):
mapoly0001s0039, mapoly0001s0112, mapoly0001s0132, mapoly0001s0181, mapoly0001s0201, mapoly0001s0237, mapoly0001s0281, mapoly0002s0182, mapoly0002s0184, mapoly0003s0009, mapoly0003s0227, mapoly0003s0256, mapoly0003s0257, mapoly0005s0062, mapoly0005s0116, mapoly0006s0174, mapoly0006s0190, mapoly0006s0241, mapoly0006s0264, mapoly0007s0191, mapoly0007s0277, mapoly0009s0044, mapoly0009s0137, mapoly0014s0079, mapoly0014s0203,
mapoly0015s0017, mapoly0015s0154, mapoly0020s0123, mapoly0020s0150, mapoly0020s0158, mapoly0020s0166, mapoly0025s0073, mapoly0025s0101, mapoly0026s0085, mapoly0026s0131, mapoly0027s0067, mapoly0028s0094, mapoly0029s0031, mapoly0030s0040, mapoly0030s0053, mapoly0030s0100, mapoly0033s0024, mapoly0033s0117, mapoly0034s0108, mapoly0036s0028, mapoly0036s0060, mapoly0037s0030, mapoly0038s0097, mapoly0043s0009, mapoly0043s0018,
mapoly0043s0043, mapoly0043s0105, mapoly0043s0113, mapoly0045s0113, mapoly0047s0085, mapoly0050s0096, mapoly0052s0065, mapoly0053s0100, mapoly0054s0044, mapoly0054s0045, mapoly0055s0009, mapoly0055s0071, mapoly0056s0118, mapoly0059s0023, mapoly0061s0134, mapoly0064s0119, mapoly0065s0019, mapoly0067s0022, mapoly0068s0027, mapoly0068s0058, mapoly0072s0006, mapoly0078s0013, mapoly0079s0016, mapoly0080s0007, mapoly0082s0085,
mapoly0084s0003, mapoly0085s0044, mapoly0086s0038, mapoly0090s0083, mapoly0095s0001, mapoly0095s0055, mapoly0097s0041, mapoly0097s0080, mapoly0098s0050, mapoly0099s0042, mapoly0099s0059, mapoly0102s0008, mapoly0111s0033, mapoly0116s0033, mapoly0118s0037, mapoly0122s0018, mapoly0132s0039, mapoly0135s0041, mapoly0138s0023, mapoly0140s0011, mapoly0148s0016, mapoly0151s0030, mapoly0185s0018, mapoly0207s0012, mapoly0212s0005,
mapoly0314s0004, mapoly1100s0002

Protein biosynthesis > ribosome biogenesis > small ribosomal subunit (SSU) (79):
mapoly0083s0020 mapoly0079s0035 mapoly0158s0031 mapoly0028s0093 mapoly0037s0102 mapoly0004s0156 mapoly0023s0001 mapoly0122s0034 mapoly0001s0280 mapoly0158s0015 mapoly0035s0068 mapoly0090s0015 mapoly0027s0187 mapoly0008s0132 mapoly0021s0076 mapoly0003s0284 mapoly0002s0140 mapoly0131s0009 mapoly0074s0052 mapoly0052s0036 mapoly0020s0099 mapoly0013s0047 mapoly0006s0253 mapoly0012s0053 mapoly0004s0172
mapoly0009s0154 mapoly0031s0129 mapoly0027s0127 mapoly0036s0018 mapoly0003s0161 mapoly0044s0132 mapoly0021s0013 mapoly0012s0120 mapoly0055s0088 mapoly0019s0051 mapoly0004s0293 mapoly0012s0116 mapoly0060s0020 mapoly0004s0109 mapoly0012s0181 mapoly0001s0129 mapoly0016s0131 mapoly0066s0060 mapoly0008s0090 mapoly0012s0119 mapoly0001s0014 mapoly0013s0139 mapoly0048s0058 mapoly0058s0026 mapoly0037s0139
mapoly0051s0055 mapoly0114s0042 mapoly0179s0010 mapoly0015s0153 mapoly0124s0041 mapoly0016s0091 mapoly0069s0078 mapoly0014s0159 mapoly0043s0054 mapoly0071s0098 mapoly0004s0188 mapoly0165s0012 mapoly0098s0025 mapoly0012s0170 mapoly0071s0013 mapoly0143s0027 mapoly0043s0135 mapoly0077s0037 mapoly0007s0048 mapoly0063s0011 mapoly0027s0126 mapoly0155s0010 mapoly0095s0009 mapoly0082s0024 mapoly0007s0196
mapoly0043s0008 mapoly0012s0035 mapoly0025s0055 mapoly0060s0109

Protein biosynthesis > ribosome biogenesis > ribosome assembly (1):
mapoly0032s0165
